Ligand: LCN1
Organism: Macaca mulatta

Receptors in cell-cell communication lists:
LMBR1L: listed by ConnectomeDB2025; inferred from the human pair; PMID 11287427